MapMan bin: RNA processing > RNA 5'-end cap adding > CBP80-CBP20 mRNA Cap-Binding complex (CBC) > CBP20 component
Species: Galdieria sulphuraria
Database: MapMan bin assignment (Mercator4 X4, Ensembl Plants 39)
Identifier: 16.1.3.2
Parent bin: RNA processing > RNA 5'-end cap adding > CBP80-CBP20 mRNA Cap-Binding complex (CBC)

Genes assigned to this bin (1):
- Gasu_57000 (nuclear cap-binding protein subunit 2)
